# Fanconi anemia pathway - Astur gentilis (Northern goshawk)
KEGG pathway agen03460
Organism: Astur gentilis (Northern goshawk) (Eukaryotes > Animals > Birds > Accipitriformes)
The steps and any description are KEGG's general ones. This genome's genes are matched to them by orthology.
Only part of this genome's gene assignments is listed here.
Class: Genetic Information Processing > Replication and repair

[Interactions and regulation (reference wiring, genes placed by orthology)]
  The complex of ATRIP + ATR phosphorylates FANCM, FANCA, FANCG and FANCI.
  FANCM binds FAAP24 and CENPS/CENPX.
  FAAP24 binds TELO2.
  TELO2 activates ATR.
  ATR phosphorylates BRCA1.
  The complex of USP1 + WDR48 inhibits FANCL.
  The complex of FANCM + FANCG + FANCL + FAAP100 + FANCA + FANCB + UBE2T + CENPS/CENPX + FANCC + FAAP24 + HES4/HES1 + FANCE + FANCF ubiquitinates FANCI and FANCD2.
  FANCD2 activates BRCA2 and FAN1.
  BRCA2 activates RAD51.
  FAN1 activates the complex of MLH1 + PMS2.
  The complex of BLM + RMI1 + RMI2 + TOP3A/TOP3B binds FANCM and RPA1/RPA2/RPA3.
  BRIP1 binds the complex of PALB2 + BRCA2.
  BRIP1 activates the complex of MLH1 + PMS2.
  The complex of PALB2 + BRCA2 activates RAD51C.

[Genes]
  REV3L (126046041): DNA polymerase zeta catalytic subunit isoform X1 [K02350; EC 2.7.7.7]
  TOP3A (126034031): DNA topoisomerase 3-alpha [K03165; EC 5.6.2.1]
  TOP3B (126040330): DNA topoisomerase 3-beta-1 isoform X1 [K03165; EC 5.6.2.1]
  POLH (126051648): DNA polymerase eta isoform X1 [K03509; EC 2.7.7.7]
  POLI (126035599): DNA polymerase iota isoform X1 [K03510; EC 2.7.7.7]
  POLK (126035904): DNA polymerase kappa isoform X1 [K03511; EC 2.7.7.7]
  REV1 (126053036): DNA repair protein REV1 [K03515; EC 2.7.7.-]
  RAD51 (126046978): DNA repair protein RAD51 homolog 1 [K04482]
  HES4 (126038587): transcription factor HES-4 isoform X1 [K06054]
  HES1 (126039425): transcription factor HES-1 [K06054]
  ATR (126039526): serine/threonine-protein kinase ATR isoform X1 [K06640; EC 2.7.11.1]
  RPA1 (126039994): replication protein A 70 kDa DNA-binding subunit [K07466]
  MLH1 (126045783): DNA mismatch repair protein MLH1 [K08734]
  BRCA2 (126048214): breast cancer type 2 susceptibility protein isoform X1 [K08775]
  SLX4 (126053329): structure-specific endonuclease subunit SLX4 isoform X1 [K10484]
  BRCA1 (126038513): breast cancer type 1 susceptibility protein isoform X1 [K10605; EC 2.3.2.27]
  FANCL (126038246): E3 ubiquitin-protein ligase FANCL isoform X1 [K10606; EC 2.3.2.27]
  RPA2 (126046872): replication factor A2 [K10739]
  RPA3 (126038028): replication factor A3 [K10740]
  ERCC4 (126033935): DNA excision repair protein ERCC-4 [K10848; EC 3.1.-.-]
  PMS2 (126034107): DNA mismatch repair protein PMS2 [K10858]
  RAD51C (126039295): RAD51-like protein 2 [K10870]
  EME2 (126034300): crossover junction endonuclease EME2 [K10883]
  FANCA (126041130): fanconi anemia group A protein [K10888]
  FANCB (126052874): fanconi anemia group B protein [K10889]
  FANCC (126036460): fanconi anemia group C protein [K10890]
  FANCD2 (126049955): fanconi anemia group D2 protein [K10891]
  FANCE (126051894): fanconi anemia group E protein [K10892]
  FANCF (126047063): fanconi anemia group F protein [K10893]
  FANCG (126035895): fanconi anemia group G protein [K10894]
  FANCI (126043679): fanconi anemia group I protein [K10895]
  FANCM (126050506): fanconi anemia group M protein [K10896]
  PALB2 (126034320): partner and localizer of BRCA2 [K10897]
  FAAP24 (126040385): fanconi anemia-associated protein [K10898]
  BLM (126044147): Bloom syndrome protein isoform X1 [K10901; EC 5.6.2.4]
  ATRIP (126049807): ATR interacting protein [K10905]
  RMI1 (126036360): RecQ-mediated genome instability protein 1 [K10990]
  FAAP100 (126043861): fanconi anemia core complex 100 kDa subunit [K10993]
  TELO2 (126053388): telomere length regulation protein [K11137]
  CENPS (126047793): centromere protein S [K11511]
  USP1 (126041975): ubiquitin carboxyl-terminal hydrolase 1 [K11832; EC 3.4.19.12]
  UBE2T (126052466): ubiquitin-conjugating enzyme E2 T [K13960; EC 2.3.2.23]
  126036654: structure-specific endonuclease subunit SLX1 [K15078; EC 3.6.1.-]
  CENPX (126044127): centromere protein X [K15360]
  WDR48 (126038049): WD repeat-containing protein 48 [K15361]
  BRIP1 (126040021): Fanconi anemia group J protein isoform X1 [K15362; EC 5.6.2.3]
  FAN1 (126044069): fanconi-associated nuclease 1 [K15363; EC 3.1.21.-, 3.1.4.1]
  RMI2 (126053339): RecQ-mediated genome instability protein 2 [K15365]
  POLN (126053295): DNA polymerase nu [K16618; EC 2.7.7.7]
